Pathway: Inositol phosphate metabolism - Schleiferilactobacillus harbinensis
KEGG pathway lhb00562
Organism: Schleiferilactobacillus harbinensis (Prokaryotes > Bacteria > Bacilli > Schleiferilactobacillus)
Projected from a reference pathway through KEGG orthologs, so not all of it need apply to this organism.
Class: Metabolism > Carbohydrate metabolism

[Reactions]
1D-myo-Inositol 3-phosphate => myo-Inositol. 1D-myo-Inositol 3-phosphate + H2O <=> myo-Inositol + Orthophosphate (R01187, EC 3.1.3.25). Catalysed by myo-inositol-1(or 4)-monophosphatase: D1010_08115.
Inositol 1-phosphate => myo-Inositol. Inositol 1-phosphate + H2O <=> myo-Inositol + Orthophosphate (R01185, EC 3.1.3.25). Catalysed by myo-inositol-1(or 4)-monophosphatase: D1010_08115.
Glycerone phosphate => D-Glyceraldehyde 3-phosphate. D-Glyceraldehyde 3-phosphate <=> Glycerone phosphate (R01015, EC 5.3.1.1). Catalysed by triosephosphate isomerase (TIM): D1010_05315.
myo-Inositol 4-phosphate => myo-Inositol. myo-Inositol 4-phosphate + H2O <=> myo-Inositol + Orthophosphate (R01186, EC 3.1.3.25). Catalysed by myo-inositol-1(or 4)-monophosphatase: D1010_08115.
